beta-Alanine metabolism - Mytilus californianus (California mussel)
KEGG pathway mcaf00410
Organism: Mytilus californianus (California mussel) (Eukaryotes > Animals > other Protostomes > Mollusks)
Derived from the reference map by orthology, which does not show that the pathway is active here.
Class: Metabolism > Metabolism of other amino acids

## Pyrimidine degradation, uracil => beta-alanine, thymine => 3-aminoisobutanoate (module M00046, complete in this genome)
(1) Uracil <=> 5,6-Dihydrouracil. 5,6-Dihydrouracil + NADP+ <=> Uracil + NADPH + H+ (R00978, EC 1.3.1.2). Catalysed by dihydropyrimidine dehydrogenase (NADP+): 127726179.
(2) 5,6-Dihydrouracil <=> 3-Ureidopropionate. 5,6-Dihydrouracil + H2O <=> 3-Ureidopropionate (R02269, EC 3.5.2.2). Catalysed by dihydropyrimidinase: 127705237.
(3) 3-Ureidopropionate <=> beta-Alanine. 3-Ureidopropionate + H2O <=> beta-Alanine + CO2 + Ammonia (R00905, EC 3.5.1.6). Catalysed by beta-ureidopropionase: 127736785.
(4) New starting compound: Thymine => (R)-5,6-Dihydrothymine. (R)-5,6-Dihydrothymine + NADP+ <=> Thymine + NADPH + H+ (R01415, EC 1.3.1.2). Catalysed by dihydropyrimidine dehydrogenase (NADP+): 127726179.
(5) (R)-5,6-Dihydrothymine => (R)-3-Ureidoisobutyrate. (R)-5,6-Dihydrothymine + H2O <=> (R)-3-Ureidoisobutyrate (R03055, EC 3.5.2.2). Catalysed by dihydropyrimidinase: 127705237.
(6) (R)-3-Ureidoisobutyrate => (R)-3-Amino-2-methylpropanoate. (R)-3-Ureidoisobutyrate + H2O <=> (R)-3-Amino-2-methylpropanoate + CO2 + Ammonia (R04666, EC 3.5.1.6). Catalysed by beta-ureidopropionase: 127736785.

## Malonate semialdehyde pathway, propanoyl-CoA => acetyl-CoA (module M00013, partly present)
(1) Propanoyl-CoA <=> Propenoyl-CoA. Electron-transferring flavoprotein + Propanoyl-CoA <=> Reduced electron-transferring flavoprotein + Propenoyl-CoA (R04432, EC 1.3.8.1). Catalysed by butyryl-CoA dehydrogenase: 127712597. Alternatively: Propanoyl-CoA + Oxygen <=> Propenoyl-CoA + Hydrogen peroxide (R12356, EC 1.3.3.6). Catalysed by acyl-CoA oxidase: 127717906, 127719760, 127723126, 127725159, 127725595, 127726048, 127736747.
(2) Propenoyl-CoA <=> 3-Hydroxypropionyl-CoA. 3-Hydroxypropionyl-CoA <=> Propenoyl-CoA + H2O (R03045, EC 4.2.1.17). Catalysed by enoyl-CoA hydratase: 127708716; enoyl-CoA hydratase / 3-hydroxyacyl-CoA dehydrogenase / 3,2-trans-enoyl-CoA isomerase: 127730470; enoyl-CoA hydratase / long-chain 3-hydroxyacyl-CoA dehydrogenase: 127698759.
(3) 3-Hydroxypropionyl-CoA <=> 3-Hydroxypropanoate. 3-Hydroxypropanoate + CoA <=> 3-Hydroxypropionyl-CoA + H2O (R03158, EC 3.1.2.4). Catalysed by 3-hydroxyisobutyryl-CoA hydrolase: 127727871.
(4) 3-Hydroxypropanoate <=> 3-Oxopropanoate. Reaction R01608. No gene is listed for this step.
(5) 3-Oxopropanoate => Acetyl-CoA. 3-Oxopropanoate + CoA + NAD+ <=> Acetyl-CoA + CO2 + NADH + H+ (R00705, EC 1.2.1.18, 1.2.1.27). Catalysed by malonate-semialdehyde dehydrogenase (acetylating) / methylmalonate-semialdehyde dehydrogenase: 127738597. Alternatively: 3-Oxopropanoate + CoA + NADP+ <=> Acetyl-CoA + CO2 + NADPH + H+ (R00706, EC 1.2.1.18). Catalysed by malonate-semialdehyde dehydrogenase (acetylating) / methylmalonate-semialdehyde dehydrogenase: 127738597.

## Further reactions
  beta-Alanine <=> 3-Oxopropanoate. beta-Alanine + 2-Oxoglutarate <=> 3-Oxopropanoate + L-Glutamate (R00908, EC 2.6.1.19). Catalysed by 4-aminobutyrate aminotransferase / (S)-3-amino-2-methylpropionate transaminase: 127707664, 127708066, 127709863.
  beta-Alanine <=> beta-Alanyl-L-lysine. ATP + L-Lysine + beta-Alanine <=> ADP + Orthophosphate + beta-Alanyl-L-lysine (R00910, EC 6.3.2.11). Catalysed by carnosine synthase: 127717988.
  beta-Alanine => beta-Alanyl-L-arginine. ATP + L-Arginine + beta-Alanine <=> ADP + Orthophosphate + beta-Alanyl-L-arginine (R00912, EC 6.3.2.11). Catalysed by carnosine synthase: 127717988.
  beta-Alanine => Carnosine. ATP + L-Histidine + beta-Alanine <=> ADP + Orthophosphate + Carnosine (R01164, EC 6.3.2.11). Catalysed by carnosine synthase: 127717988.
  Carnosine => beta-Alanine + L-Histidine. Carnosine + H2O <=> beta-Alanine + L-Histidine (R01166, EC 3.4.13.18). Catalysed by cytosolic nonspecific dipeptidase: 127705692.
  beta-Alanine => beta-Alanyl-N(pi)-methyl-L-histidine. ATP + N(pi)-Methyl-L-histidine + beta-Alanine <=> ADP + Orthophosphate + beta-Alanyl-N(pi)-methyl-L-histidine (R03286, EC 6.3.2.11). Catalysed by carnosine synthase: 127717988.
  L-Aspartate => beta-Alanine. L-Aspartate <=> beta-Alanine + CO2 (R00489, EC 4.1.1.11, 4.1.1.15). Catalysed by glutamate decarboxylase: 127714028, 127716022, 127727922; sulfinoalanine decarboxylase / aspartate 1-decarboxylase: 127724237, 127724238, 127730255.
  Malonyl-CoA => Acetyl-CoA. Malonyl-CoA <=> Acetyl-CoA + CO2 (R00233, EC 4.1.1.9). Catalysed by malonyl-CoA decarboxylase: 127725461.
  3-Aminopropanal => beta-Alanine. 3-Aminopropanal + NAD+ + H2O <=> beta-Alanine + NADH + H+ (R00904, EC 1.2.1.3, 1.2.1.5). Catalysed by aldehyde dehydrogenase (NAD+): 127698226, 127726572, 127735829; aldehyde dehydrogenase (NAD(P)+): 127704199, 127705412; aldehyde dehydrogenase family 9 member A1: 127731074; aldehyde dehydrogenase family 7 member A1: 127735160.
  4-Aminobutyraldehyde => 4-Aminobutanoate. 4-Aminobutyraldehyde + NAD+ + H2O <=> 4-Aminobutanoate + NADH + H+ (R02549, EC 1.2.1.3). Catalysed by aldehyde dehydrogenase (NAD+): 127698226, 127726572, 127735829; aldehyde dehydrogenase family 9 member A1: 127731074; aldehyde dehydrogenase family 7 member A1: 127735160.

## Compounds on the reference map, across all species
Acetyl-CoA; L-Aspartate; Malonyl-CoA; beta-Alanine; Propanoyl-CoA; Uracil; L-Histidine; 3-Oxopropanoate; Spermidine; 4-Aminobutanoate; Malonate; Carnosine; 5,6-Dihydrouracil; 4-Aminobutyraldehyde; Spermine; Propynoate; Pantothenate; Propenoyl-CoA; 1,3-Diaminopropane; 3-Hydroxypropanoate; N-Acetyl-beta-alanine; beta-Alanyl-N(pi)-methyl-L-histidine; beta-Alanyl-CoA; 3-Ureidopropionate; D-4'-Phosphopantothenate; Quinolinate; beta-Alanyl-L-arginine; beta-Alanyl-L-lysine; 3-Aminopropanal; 3-Hydroxypropionyl-CoA; beta-Nitropropanoate; 3-Aminopropiononitrile

## Modules complete in this genome
  Pyrimidine degradation, uracil => beta-alanine, thymine => 3-aminoisobutanoate (M00046)

## Related pathways
  Fatty acid biosynthesis; Pyrimidine metabolism; Alanine, aspartate and glutamate metabolism; Arginine and proline metabolism; Propanoate metabolism; Pantothenate and CoA biosynthesis
